UDP-alpha-D-xylose biosynthesis in Amycolatopsis methanolica 239

Class: Nucleotide-sugar biosynthesis. Proteins placed by automatic annotation (unreviewed entries).

Other members. Genes: rfbB (AMETH_2573, A0A076MVD5)
